L-methionine biosynthesis via de novo pathway in Pectinatus brassicae

Class: Amino-acid biosynthesis. Proteins placed by automatic annotation (unreviewed entries).

Sub-pathway: L-homoserine from L-aspartate
Step 1 of 3: aspartate kinase (EC 2.7.2.4). Genes: HNR32_001152 (A0A840UMU2)
  L-aspartate + ATP = 4-phospho-L-aspartate + ADP [RHEA:23776]
Step 2 of 3: aspartate-semialdehyde dehydrogenase (EC 1.2.1.11). Genes: asd (HNR32_001540, A0A840UQD6)
  L-aspartate 4-semialdehyde + phosphate + NADP(+) = 4-phospho-L-aspartate + NADPH + H(+) [RHEA:24284]
Step 3 of 3: homoserine dehydrogenase (EC 1.1.1.3). Genes: HNR32_001619 (A0A840UJV8)
  L-homoserine + NADP(+) = L-aspartate 4-semialdehyde + NADPH + H(+) [RHEA:15761]

Sub-pathway: L-methionine from L-homocysteine (MetH route)
Step 1 of 1: methionine synthase (EC 2.1.1.13). Genes: HNR32_002077 (A0A840URZ8)
  (6S)-5-methyl-5,6,7,8-tetrahydrofolate + L-homocysteine = (6S)-5,6,7,8-tetrahydrofolate + L-methionine [RHEA:11172]

Sub-pathway: O-acetyl-L-homoserine from L-homoserine
Step 1 of 1: homoserine O-acetyltransferase (EC 2.3.1.31). Genes: metAA (HNR32_001284, A0A840UIX3)
  L-homoserine + acetyl-CoA = O-acetyl-L-homoserine + CoA [RHEA:13701]
